Lipoprotein biosynthesis (N-acyl transfer) in Planomonospora parontospora subsp. sphaerica

Class: Protein modification. Proteins placed by automatic annotation (unreviewed entries).

Member: apolipoprotein N-acyltransferase (EC 2.3.1.269). Genes: lnt (PS9374_02994, A0A171CWS1)
  N-terminal S-1,2-diacyl-sn-glyceryl-L-cysteinyl-[lipoprotein] + a glycerophospholipid = N-acyl-S-1,2-diacyl-sn-glyceryl-L-cysteinyl-[lipoprotein] + a 2-acyl-sn-glycero-3-phospholipid + H(+) [RHEA:48228]
